Adenosylcobalamin biosynthesis in Marine Group I thaumarchaeote SCGC AAA799-D11

Class: Cofactor biosynthesis. Proteins placed by automatic annotation (unreviewed entries).

Sub-pathway: cob(II)yrinate a,c-diamide from sirohydrochlorin (anaerobic route)
Step 6 of 10: cobalt-precorrin-5B (C(1))-methyltransferase (EC 2.1.1.195). Genes: cbiD (AAA799D11_01857, A0A087RLY8)
  Co-precorrin-5B + S-adenosyl-L-methionine = Co-precorrin-6A + S-adenosyl-L-homocysteine [RHEA:26285]
Step 8 of 10: cobalt-precorrin-6B (C(15))-methyltransferase [decarboxylating] (EC 2.1.1.196). Genes: cbiT (AAA799D11_01819, A0A087RLV5)
  Co-precorrin-6B + S-adenosyl-L-methionine = Co-precorrin-7 + S-adenosyl-L-homocysteine + CO2 [RHEA:36067]

Sub-pathway: adenosylcobalamin from cob(II)yrinate a,c-diamide
Step 7 of 7: adenosylcobinamide-GDP ribazoletransferase (EC 2.7.8.26). Genes: cobS (AAA799D11_01508, A0A087RMV3)
  alpha-ribazole 5'-phosphate + adenosylcob(III)inamide-GDP = adenosylcob(III)alamin 5'-phosphate + GMP + H(+) [RHEA:23560]
  alpha-ribazole + adenosylcob(III)inamide-GDP = adenosylcob(III)alamin + GMP + H(+) [RHEA:16049]

Not placed at a step:
Member: threonine-phosphate decarboxylase (EC 4.1.1.81). Genes: AAA799D11_01511 (A0A087RMV6)
  O-phospho-L-threonine + H(+) = (R)-1-aminopropan-2-yl phosphate + CO2 [RHEA:11492]
Other members. Genes: cbiE (AAA799D11_01762, A0A087RLP8), cobI (AAA799D11_01820, A0A087RLV6), cbiC (AAA799D11_01854, A0A087RLY5), cbiHC (AAA799D11_01683, A0A087RMH3), cobD (AAA799D11_01509, A0A087RMV4), cobQ (AAA799D11_01510, A0A087RMV5)
